Organism: Sedimentitalea arenosa. Proteins placed by automatic annotation (unreviewed entries).

Sub-pathway: (S)-3-hydroxy-3-methylglutaryl-CoA from (R)-mevalonate
Step 1 of 1: hydroxymethylglutaryl-CoA reductase (EC 1.1.1.88). Genes: JF290_02240 (A0A8J7LQ66)
  (R)-mevalonate + 2 NAD(+) + CoA = (3S)-3-hydroxy-3-methylglutaryl-CoA + 2 NADH + 2 H(+) [RHEA:14833]

Pathway: (R)-mevalonate degradation (metabolic intermediate metabolism) in Sedimentitalea arenosa.
